Thiamine metabolism in Streptomyces rubrolavendulae
Subsystem of KBase model GCF_001750785.1, a genome-scale metabolic model of Streptomyces rubrolavendulae. It holds 6 reactions and 4 genes.
The model file names no subsystems; reactions are grouped by the subsystem or pathway that their identifiers have in BiGG, VMH, KEGG or MetaCyc, so a group may be only a fragment of its pathway.

reaction | equation | compartment | EC | gene rule | PMID
ATP:4-amino-5-hydroxymethyl-2-methylpyrimidine 5-phosphotransferase | ATP + Toxopyrimidine <=> ADP + H+ + 4-Amino-5-phosphomethyl-2-methylpyrimidine | cytosol | 2.7.1.49 | A4G23_RS20380 | -
ATP:4-amino-2-methyl-5-phosphomethylpyrimidine phosphotransferase | ATP + H+ + 4-Amino-5-phosphomethyl-2-methylpyrimidine <=> ADP + 4-Amino-2-methyl-5-diphosphomethylpyrimidine | cytosol | 2.7.4.7 | A4G23_RS20380 | -
2-methyl-4-amino-5-hydroxymethylpyrimidine-diphosphate:4-methyl-5-(2-phosphoethyl)-thiazole 2-methyl-4-aminopyridine-5-methenyltransferase | 4-Methyl-5--2-phosphoethyl-thiazole + 4-Amino-2-methyl-5-diphosphomethylpyrimidine => PPi + Thiamine phosphate | cytosol | 2.5.1.3 | - | -
ATP:thiamin-phosphate phosphotransferase | ATP + H+ + Thiamine phosphate <=> ADP + TPP | cytosol | 2.7.4.16 | A4G23_RS20375 | -
glycine oxidase | Glycine => 3 H+ + Iminoglycine | cytosol | 1.4.3.19 | A4G23_RS06360 | -
1-Deoxy-D-xylulose-5-phosphate pyruvate-lyase (carboxylating) | Pyruvate + H+ + Glyceraldehyde3-phosphate => CO2 + 1-deoxy-D-xylulose5-phosphate | cytosol | 2.2.1.7 | A4G23_RS22890 | -

Genes: A4G23_RS20380, A4G23_RS06360, A4G23_RS22890, A4G23_RS20375